293424.4 (emmamglass/bacterialvaginosis_interactions): Vitamin B6 metabolism
Organism: uncultured Gardnerella sp.
4 reactions and 2 genes.
The model file names no subsystems; reactions are grouped by the subsystem or pathway that their identifiers have in BiGG, VMH, KEGG or MetaCyc, so a group may be only a fragment of its pathway.
Gene identifiers with a prefix, such as gva:HMPREF0424_1019, appear to be sequence matches in KEGG and can belong to other species.

- 4-(Phosphonooxy)-threonine + H2O -> 4-Hydroxy-L-threonine + Phosphate in the cytosol. O-Phospho-4-hydroxy-L-threonine phospho-lyase (adding water) (EC 4.2.3.1), encoded by gva:HMPREF0424_1019.
- Pyridoxol + NADP <-> Pyridoxal + NADPH + H+ in the cytosol. PYRIDOXINE-4-DEHYDROGENASE-RXN (EC 1.1.1.65), encoded by gva:HMPREF0424_0214.
- L-Glutamine + Glyceraldehyde3-phosphate + D-Ribulose5-phosphate -> 3 H2O + Phosphate + Pyridoxal phosphate + L-Glutamate + H+ in the cytosol. Pyridoxal 5-Phosphate Synthase, no gene assigned.
- Pyridoxal phosphate + H2O -> Pyridoxal + Phosphate in the cytosol. pyridoxal-5'-phosphate phosphohydrolase (EC 3.1.3.74), no gene assigned.